Organism: Flavobacterium limnosediminis JC2902. Proteins placed by automatic annotation (unreviewed entries).

Sub-pathway: AMP from ADP
Step 1 of 1: adenylate kinase (EC 2.7.4.3). Genes: adk (FLJC2902T_20500, V6SSE1)
  AMP + ATP = 2 ADP [RHEA:12973]

Sub-pathway: AMP from adenine
Step 1 of 1: adenine phosphoribosyltransferase (EC 2.4.2.7). Genes: apt (FLJC2902T_25280, V6SJT7)
  AMP + diphosphate = 5-phospho-alpha-D-ribose 1-diphosphate + adenine [RHEA:16609]

Pathway: AMP biosynthesis via salvage pathway (purine metabolism) in Flavobacterium limnosediminis JC2902.
